A KEGG organism pathway
Organism: Rhodophyticola sp. CCM32 (Prokaryotes > Bacteria > Alphaproteobacteria > Rhodophyticola)
Projected from a reference pathway through KEGG orthologs, so not all of it need apply to this organism.

Reactions:
  D-Glucose 1-phosphate => UDP-glucose. UTP + D-Glucose 1-phosphate <=> Diphosphate + UDP-glucose (R00289, EC 2.7.7.9). Catalysed by UTP--glucose-1-phosphate uridylyltransferase: galU (E2K80_14570), galU (E2K80_15955).
  D-Glucose 1-phosphate <=> D-Glucose 6-phosphate (R08639, EC 5.4.2.2). Catalysed by phosphomannomutase / phosphoglucomutase: E2K80_18445.
  D-Glucose => D-Glucose 6-phosphate. ATP + D-Glucose <=> ADP + D-Glucose 6-phosphate (R00299, EC 2.7.1.2). Catalysed by glucokinase: E2K80_07740.
  D-Glucose 6-phosphate <=> D-Fructose 6-phosphate (R00771, EC 5.3.1.9). Catalysed by glucose-6-phosphate isomerase: E2K80_07615.
  UDP-glucose + D-Glucose 6-phosphate => alpha,alpha'-Trehalose 6-phosphate. UDP-glucose + alpha-D-Glucose 6-phosphate <=> UDP + alpha,alpha'-Trehalose 6-phosphate (R02737, EC 2.4.1.15). Catalysed by trehalose 6-phosphate synthase: E2K80_06060.
  alpha,alpha'-Trehalose 6-phosphate => alpha,alpha-Trehalose. alpha,alpha'-Trehalose 6-phosphate + H2O <=> alpha,alpha-Trehalose + Orthophosphate (R02778, EC 3.1.3.12). Catalysed by trehalose 6-phosphate phosphatase: otsB (E2K80_06055).
  Cellobiose => D-Glucose. Cellobiose + H2O <=> 2 D-Glucose (R00306, EC 3.2.1.21). Catalysed by beta-glucosidase: E2K80_07735.
  Cellodextrin => Cellobiose + D-Glucose. Cellodextrin + (n-2) H2O <=> (n-2) D-Glucose + Cellobiose (R02887, EC 3.2.1.21). Catalysed by beta-glucosidase: E2K80_07735.
  Maltose => D-Glucose. Maltose + H2O <=> 2 D-Glucose (R00028, EC 3.2.1.20). Catalysed by alpha-glucosidase: E2K80_07710.
  Sucrose => D-Glucose + D-Fructose. Sucrose + H2O <=> D-Fructose + D-Glucose (R00801, EC 3.2.1.20, 3.2.1.26). Catalysed by alpha-glucosidase: E2K80_07710; beta-fructofuranosidase: E2K80_11570.
  D-Fructose => D-Fructose 6-phosphate. ATP + D-Fructose <=> ADP + D-Fructose 6-phosphate (R00760, EC 2.7.1.4). Catalysed by fructokinase: E2K80_02495.
  Sucrose 6-phosphate => D-Fructose + D-Glucose 6-phosphate. Sucrose 6-phosphate + H2O <=> D-Fructose + D-Glucose 6-phosphate (R03921, EC 3.2.1.26). Catalysed by beta-fructofuranosidase: E2K80_11570.
  beta-D-Glucoside => D-Glucose. beta-D-Glucoside + H2O <=> D-Glucose + ROH (R03527, EC 3.2.1.21). Catalysed by beta-glucosidase: E2K80_07735.

Name of this pathway: Starch and sucrose metabolism - Rhodophyticola sp. CCM32
KEGG pathway boo00500
Class: Metabolism > Carbohydrate metabolism
